L-lysine biosynthesis via DAP pathway in Paenibacillus zeisoli

Class: Amino-acid biosynthesis. Proteins placed by automatic annotation (unreviewed entries).

Sub-pathway: (S)-tetrahydrodipicolinate from L-aspartate
Step 1 of 4: aspartate kinase (EC 2.7.2.4). Genes: dapG (EJP77_13160, A0A3S1B4N1), EJP77_04115 (A0A3S1E228)
  L-aspartate + ATP = 4-phospho-L-aspartate + ADP [RHEA:23776]
Step 2 of 4: aspartate-semialdehyde dehydrogenase (EC 1.2.1.11). Genes: asd (EJP77_13155, A0A3S1D7Z7)
  L-aspartate 4-semialdehyde + phosphate + NADP(+) = 4-phospho-L-aspartate + NADPH + H(+) [RHEA:24284]
Step 3 of 4: 4-hydroxy-tetrahydrodipicolinate synthase (EC 4.3.3.7). Genes: dapA (EJP77_13165, A0A433X6V1), dapA (EJP77_01685, A0A433XNV7)
  L-aspartate 4-semialdehyde + pyruvate = (2S,4S)-4-hydroxy-2,3,4,5-tetrahydrodipicolinate + H2O + H(+) [RHEA:34171]
Step 4 of 4: 4-hydroxy-tetrahydrodipicolinate reductase (EC 1.17.1.8). Genes: dapB (EJP77_03440, A0A3S1B9E9)
  (S)-2,3,4,5-tetrahydrodipicolinate + NAD(+) + H2O = (2S,4S)-4-hydroxy-2,3,4,5-tetrahydrodipicolinate + NADH + H(+) [RHEA:35323]
  (S)-2,3,4,5-tetrahydrodipicolinate + NADP(+) + H2O = (2S,4S)-4-hydroxy-2,3,4,5-tetrahydrodipicolinate + NADPH + H(+) [RHEA:35331]

Sub-pathway: DL-2,6-diaminopimelate from (S)-tetrahydrodipicolinate
Step 1 of 1: diaminopimelate dehydrogenase (EC 1.4.1.16). Genes: EJP77_08185 (A0A3S1DBB9)
  meso-2,6-diaminopimelate + NADP(+) + H2O = (S)-2-amino-6-oxoheptanedioate + NH4(+) + NADPH + H(+) [RHEA:13561]

Sub-pathway: DL-2,6-diaminopimelate from LL-2,6-diaminopimelate
Step 1 of 1: diaminopimelate epimerase (EC 5.1.1.7). Genes: dapF (EJP77_04520, A0A3S1BB45)
  (2S,6S)-2,6-diaminopimelate = meso-2,6-diaminopimelate [RHEA:15393]

Sub-pathway: L-lysine from DL-2,6-diaminopimelate
Step 1 of 1: diaminopimelate decarboxylase (EC 4.1.1.20). Genes: lysA (EJP77_03835, A0A3S1E1Z7)
  meso-2,6-diaminopimelate + H(+) = L-lysine + CO2 [RHEA:15101]
